Pentose phosphate pathway in Clostridium cellulovorans 743B
Subsystem of EMBL GEMs Clostridium cellulovorans 743B, a genome-scale metabolic model of Clostridium cellulovorans 743B. It holds 12 reactions and 12 genes.
The model file names no subsystems; reactions are grouped by the subsystem or pathway that their identifiers have in BiGG, VMH, KEGG or MetaCyc, so a group may be only a fragment of its pathway.

1. G6PDH1, EC 1.1.1.363
   D-Glucose 6-phosphate + NAD+ → 6-phospho-D-glucono-1,5-lactone + H+ + NADH  (cytosol)

2. 6-phosphogluconolactonase (PGL), EC 3.1.1.31
   6-phospho-D-glucono-1,5-lactone + H2O → 6-Phospho-D-gluconate + H+  (cytosol)
   Genes: WP_010074980.1

3. 6-phosphogluconate dehydratase (EDD), EC 4.2.1.12
   6-Phospho-D-gluconate → 2-Dehydro-3-deoxy-D-gluconate 6-phosphate + H2O  (cytosol)
   Genes: WP_010075055.1

4. 2-dehydro-3-deoxy-phosphogluconate aldolase (EDA), EC 4.1.2.55
   2-Dehydro-3-deoxy-D-gluconate 6-phosphate → Glyceraldehyde 3-phosphate + Pyruvate  (cytosol)
   Genes: WP_010076776.1

5. Transaldolase (TALA), EC 2.2.1.2
   Glyceraldehyde 3-phosphate + Sedoheptulose 7-phosphate ⇌ D-Erythrose 4-phosphate + D-Fructose 6-phosphate  (cytosol)
   Genes: WP_010076130.1

6. Sedoheptulose 1,7-bisphosphate D-glyceraldehyde-3-phosphate-lyase (FBA3), EC 4.1.2.13
   Sedoheptulose 1,7-bisphosphate ⇌ Dihydroxyacetone phosphate + D-Erythrose 4-phosphate  (cytosol)

7. Transketolase (TKT2), EC 2.2.1.1
   D-Erythrose 4-phosphate + D-Xylulose 5-phosphate ⇌ D-Fructose 6-phosphate + Glyceraldehyde 3-phosphate  (cytosol)
   Genes: WP_010076129.1 or (WP_010076117.1 and WP_010076118.1)

8. Transketolase (TKT1), EC 2.2.1.1
   Alpha-D-Ribose 5-phosphate + D-Xylulose 5-phosphate ⇌ Glyceraldehyde 3-phosphate + Sedoheptulose 7-phosphate  (cytosol)
   Genes: WP_010076129.1 or (WP_010076117.1 and WP_010076118.1)

9. Phosphofructokinase (s7p) (PFK_3), EC 2.7.1.11
   ATP + Sedoheptulose 7-phosphate → ADP + H+ + Sedoheptulose 1,7-bisphosphate  (cytosol)
   Genes: WP_010075066.1 or WP_010077442.1

10. Glucose 6 phosphate isomerase (G6PI), EC 5.3.1.9
   D-Glucose 6-phosphate ⇌ Beta D glucose 6 phosphate  (cytosol)
   Genes: WP_010076019.1

11. Ribose-5-phosphate isomerase (RPI), EC 5.3.1.6
   Alpha-D-Ribose 5-phosphate ⇌ D-Ribulose 5-phosphate  (cytosol)
   Genes: WP_010075847.1

12. Ribulose 5-phosphate 3-epimerase (RPE), EC 5.1.3.1
   D-Ribulose 5-phosphate ⇌ D-Xylulose 5-phosphate  (cytosol)
   Genes: WP_010077160.1

Genes: WP_010076776.1, WP_010075055.1, WP_010076019.1, WP_010075066.1, WP_010077442.1, WP_010074980.1, WP_010077160.1, WP_010075847.1, WP_010076130.1, WP_010076129.1, WP_010076117.1, WP_010076118.1